L-lysine biosynthesis via DAP pathway in Leadbettera azotonutricia ZAS-9

Class: Amino-acid biosynthesis. Proteins placed by automatic annotation (unreviewed entries).

Sub-pathway: (S)-tetrahydrodipicolinate from L-aspartate
Step 1 of 4: aspartate kinase (EC 2.7.2.4). Genes: TREAZ_1303 (F5YG04)
  L-aspartate + ATP = 4-phospho-L-aspartate + ADP [RHEA:23776]
Step 1 of 4: aspartate kinase (EC 2.7.2.4); homoserine dehydrogenase (EC 1.1.1.3). Genes: TREAZ_0461 (F5YCA8)
  L-aspartate + ATP = 4-phospho-L-aspartate + ADP [RHEA:23776]
  L-homoserine + NAD(+) = L-aspartate 4-semialdehyde + NADH + H(+) [RHEA:15757]
  L-homoserine + NADP(+) = L-aspartate 4-semialdehyde + NADPH + H(+) [RHEA:15761]
Step 3 of 4: 4-hydroxy-tetrahydrodipicolinate synthase (EC 4.3.3.7). Genes: dapA (TREAZ_1306, F5YG02)
  L-aspartate 4-semialdehyde + pyruvate = (2S,4S)-4-hydroxy-2,3,4,5-tetrahydrodipicolinate + H2O + H(+) [RHEA:34171]
Step 4 of 4: 4-hydroxy-tetrahydrodipicolinate reductase (EC 1.17.1.8). Genes: dapB (TREAZ_1304, F5YG03)
  (S)-2,3,4,5-tetrahydrodipicolinate + NAD(+) + H2O = (2S,4S)-4-hydroxy-2,3,4,5-tetrahydrodipicolinate + NADH + H(+) [RHEA:35323]
  (S)-2,3,4,5-tetrahydrodipicolinate + NADP(+) + H2O = (2S,4S)-4-hydroxy-2,3,4,5-tetrahydrodipicolinate + NADPH + H(+) [RHEA:35331]

Sub-pathway: LL-2,6-diaminopimelate from (S)-tetrahydrodipicolinate (aminotransferase route)
Step 1 of 1: LL-diaminopimelate aminotransferase (EC 2.6.1.83). Genes: TREAZ_1309 (F5YFZ8)
  (2S,6S)-2,6-diaminopimelate + 2-oxoglutarate = (S)-2,3,4,5-tetrahydrodipicolinate + L-glutamate + H2O + H(+) [RHEA:23988]

Not placed at a step:
Other members. Genes: asd (TREAZ_1307, F5YG00)
